One subsystem of EMBL GEMs Parapedobacter luteus DSM 22899, a genome-scale metabolic model of Parapedobacter luteus DSM 22899: 47 reactions and 27 genes.
The model file names no subsystems; reactions are grouped by the subsystem or pathway that their identifiers have in BiGG, VMH, KEGG or MetaCyc, so a group may be only a fragment of its pathway.

1. Acetoin transport via ABC system
   ATP [cytosol] + H2O [cytosol] + R Acetoin [extracellular space] => ADP [cytosol] + H+ [cytosol] + Phosphate [cytosol] + R Acetoin [cytosol]

2. Adenosine transport in via proton symport
   Adenosine [extracellular space] + H+ [extracellular space] => Adenosine [cytosol] + H+ [cytosol]
   Genes: WP_079715945.1

3. L-arabinose transport via proton symport
   L-Arabinose [extracellular space] + H+ [extracellular space] <=> L-Arabinose [cytosol] + H+ [cytosol]
   Genes: WP_079716410.1

4. L aspartate reversible transport via proton symport
   L-Aspartate [extracellular space] + H+ [extracellular space] <=> L-Aspartate [cytosol] + H+ [cytosol]
   Genes: WP_079715963.1

5. Cadmium transport out via ABC system, EC 3.6.3.46
   ATP [cytosol] + Cadmium [cytosol] + H2O [cytosol] => ADP [cytosol] + H+ [cytosol] + Phosphate [cytosol] + Cadmium [extracellular space]
   Genes: WP_079715906.1

6. Cobalt (Co+2) transport via diffusion (extracellular to cytoplasm)
   Co2+ [cytosol] <=> Co2+ [extracellular space]
   Genes: WP_079717751.1

7. Copper export via ATPase, EC 3.6.3.4
   ATP [cytosol] + Cu2+ [cytosol] + H2O [cytosol] => ADP [cytosol] + H+ [cytosol] + Phosphate [cytosol] + Cu2+ [extracellular space]
   Genes: WP_079715898.1

8. Cytidine transport in via proton symport
   Cytidine [extracellular space] + H+ [extracellular space] => Cytidine [cytosol] + H+ [cytosol]
   Genes: WP_079715945.1

9. Diacetyl transport out via proton antiport
   H+ [extracellular space] + Diacetyl [cytosol] => H+ [cytosol] + Diacetyl [extracellular space]

10. D-alanine transport via proton symport
   D-Alanine [extracellular space] + H+ [extracellular space] <=> D-Alanine [cytosol] + H+ [cytosol]
   Genes: WP_079715764.1

11. Dextrin transport in via proton symport
   H+ [extracellular space] + Dextrin [extracellular space] => H+ [cytosol] + Dextrin [cytosol]

12. Iron (II) transport via ABC system
   ATP [cytosol] + H2O [cytosol] + Fe2+ [extracellular space] => ADP [cytosol] + Fe2+ [cytosol] + H+ [cytosol] + Phosphate [cytosol]
   Genes: WP_079714974.1 or WP_079715491.1

13. Formate transport via diffusion
   Formate [cytosol] => Formate [extracellular space]

14. D-fructose transport in via proton symport (periplasm)
   D-Fructose [periplasm] + H+ [periplasm] => D-Fructose [cytosol] + H+ [cytosol]
   Genes: WP_079717663.1

15. D-galactonate transport via proton symport, reversible
   D-Galactonate [extracellular space] + H+ [extracellular space] <=> D-Galactonate [cytosol] + H+ [cytosol]

16. D galactose transport in via proton symport
   D-Galactose [extracellular space] + H+ [extracellular space] => D-Galactose [cytosol] + H+ [cytosol]
   Genes: WP_079716410.1 or WP_079717565.1

17. D-galacturonate transport via proton symport, reversible
   D-Galacturonate [extracellular space] + H+ [extracellular space] <=> D-Galacturonate [cytosol] + H+ [cytosol]
   Genes: WP_079716879.1

18. D gluconate transport via proton symport
   H+ [extracellular space] + D Gluconate [extracellular space] => H+ [cytosol] + D Gluconate [cytosol]

19. D-gluconate transport via proton symport, reversible
   D-Gluconate [extracellular space] + H+ [extracellular space] <=> D-Gluconate [cytosol] + H+ [cytosol]
   Genes: WP_079718260.1

20. D-glucuronate transport via proton symport, reversible
   D-Glucuronate [extracellular space] + H+ [extracellular space] <=> D-Glucuronate [cytosol] + H+ [cytosol]
   Genes: WP_079716879.1

21. L glutamate transport via proton symport  reversible
   L-Glutamate [extracellular space] + H+ [extracellular space] <=> L-Glutamate [cytosol] + H+ [cytosol]
   Genes: WP_079714853.1 or WP_079715962.1 or WP_079715963.1

22. Na+/glutamate symport
   L-Glutamate [extracellular space] + Sodium [extracellular space] => L-Glutamate [cytosol] + Sodium [cytosol]
   Genes: WP_079715962.1

23. Glycine betaine transport via proton symport, reversible
   Glycine betaine [extracellular space] + H+ [extracellular space] <=> Glycine betaine [cytosol] + H+ [cytosol]
   Genes: WP_079716414.1

24. Glycerol-3-phosphate : phosphate antiporter
   Phosphate [cytosol] + Glycerol 3-phosphate [extracellular space] => Glycerol 3-phosphate [cytosol] + Phosphate [extracellular space]
   Genes: WP_079715378.1

25. Glycerol transport via uniport (facilitated diffusion)
   Glycerol [extracellular space] => Glycerol [cytosol]
   Genes: WP_079718284.1

26. Hexadecanoate transport via proton symport
   H+ [periplasm] + Hexadecanoate (n-C16:0) [periplasm] => H+ [cytosol] + Hexadecanoate (n-C16:0) [cytosol]
   Genes: WP_079717432.1

27. Inosine transport in via proton symport
   H+ [extracellular space] + Inosine [extracellular space] => H+ [cytosol] + Inosine [cytosol]
   Genes: WP_079715945.1

28. Inositol transport in via proton symport
   H+ [extracellular space] + Myo-Inositol [extracellular space] <=> H+ [cytosol] + Myo-Inositol [cytosol]

29. Lactose transport via PEP:Pyr PTS
   Phosphoenolpyruvate [cytosol] + Lactose [extracellular space] => Pyruvate [cytosol] + Lactose-6-phosphate [cytosol]

30. Lactose transport via ABC system (import)
   ATP [cytosol] + H2O [cytosol] + Lactose [extracellular space] => ADP [cytosol] + H+ [cytosol] + Lactose [cytosol] + Phosphate [cytosol]

31. MALTHPabc
   ATP [cytosol] + H2O [cytosol] + Maltoheptaose [extracellular space] => ADP [cytosol] + H+ [cytosol] + Maltoheptaose [cytosol] + Phosphate [cytosol]

32. Magnesium transport in/out via permease (no H+)
   Magnesium [extracellular space] => Magnesium [cytosol]
   Genes: WP_079716220.1 or WP_079717751.1

33. Manganese transport via ABC system, EC 3.6.3.35
   ATP [cytosol] + H2O [cytosol] + Mn2+ [extracellular space] => ADP [cytosol] + H+ [cytosol] + Mn2+ [cytosol] + Phosphate [cytosol]
   Genes: WP_079716147.1 and WP_079716148.1 and WP_079716149.1 and WP_079716521.1

34. Sodium proton antiporter (H:NA is 2)
   Sodium [cytosol] + 2 H+ [extracellular space] => 2 H+ [cytosol] + Sodium [extracellular space]
   Genes: WP_079716819.1

35. Nickel transport via ABC system, EC 3.6.3.24
   ATP [cytosol] + H2O [cytosol] + Nickel [extracellular space] => ADP [cytosol] + H+ [cytosol] + Nickel [cytosol] + Phosphate [cytosol]

36. O-antigen unit (O5) translocase
   H+ [periplasm] + Undecaprenyl diphosphate galactose-rhamnose-mannose-abequose-acetyl [cytosol] => H+ [cytosol] + Undecaprenyl diphosphate galactose-rhamnose-mannose-abequose-acetyl [periplasm]

37. O-antigen unit (O5) translocase
   Undecaprenyl diphosphate galactose-rhamnose-mannose-abequose-acetyl [periplasm] => Undecaprenyl diphosphate galactose-rhamnose-mannose-abequose-acetyl [extracellular space]

38. Phosphate transport via ABC system, EC 3.6.3.27
   ATP [cytosol] + H2O [cytosol] + Phosphate [extracellular space] => ADP [cytosol] + H+ [cytosol] + 2 Phosphate [cytosol]
   Genes: WP_079715872.1

39. Inorganic diphosphatase (sodium translocation)
   H2O [cytosol] + Sodium [cytosol] + Diphosphate [cytosol] => H+ [cytosol] + 2 Phosphate [cytosol] + Sodium [extracellular space]
   Genes: WP_079715827.1

40. Raffinose transport in via proton symport
   H+ [extracellular space] + Raffinose [extracellular space] => H+ [cytosol] + Raffinose [cytosol]

41. Spermidine transport via ABC system, EC 3.6.3.31
   ATP [cytosol] + H2O [cytosol] + Spermidine [extracellular space] => ADP [cytosol] + H+ [cytosol] + Phosphate [cytosol] + Spermidine [cytosol]

42. Sulfur diffusion
   Sulfur [extracellular space] <=> Sulfur [cytosol]
   Genes: none (spontaneous)

43. Thymidine transport in via proton symport
   H+ [extracellular space] + Thymidine [extracellular space] => H+ [cytosol] + Thymidine [cytosol]
   Genes: WP_079715945.1

44. Tetradecanoate transport via proton symport
   H+ [periplasm] + Tetradecanoate (n-C14:0) [periplasm] => H+ [cytosol] + Tetradecanoate (n-C14:0) [cytosol]

45. Urate permease
   H+ [extracellular space] + Urate [extracellular space] <=> H+ [cytosol] + Urate [cytosol]

46. Oligo-xylan ABC transport
   ATP [cytosol] + H2O [cytosol] + Xylan (4 backbone units, 1 glcur side chain) [extracellular space] => ADP [cytosol] + H+ [cytosol] + Phosphate [cytosol] + Xylan (4 backbone units, 1 glcur side chain) [cytosol]

47. D-xylose transport in via proton symport
   H+ [extracellular space] + D-Xylose [extracellular space] => H+ [cytosol] + D-Xylose [cytosol]
   Genes: WP_079716410.1 or WP_079717663.1

Genes: WP_079715945.1, WP_079716410.1, WP_079715963.1, WP_079715906.1, WP_079717751.1, WP_079715898.1, WP_079715764.1, WP_079714974.1, WP_079715491.1, WP_079717663.1, WP_079717565.1, WP_079716879.1, WP_079718260.1, WP_079714853.1, WP_079715962.1, WP_079716414.1, WP_079715378.1, WP_079718284.1, WP_079717432.1, WP_079716220.1, WP_079716147.1, WP_079716148.1, WP_079716149.1, WP_079716521.1, WP_079716819.1, WP_079715872.1, WP_079715827.1

Subsystem: Transport